One subsystem of SRR22360834_bin.10 (ParkinsonLab/Chicken_microbiome), a genome-scale metabolic model of Candidatus Heritagella intestinalis: 30 reactions and 2 genes.

- H2O + NAD -> 2 H+ + AMP + Nicotinamide ribonucleotide in the cytosol. NAD+ phosphohydrolase (EC 3.6.1.23, 3.6.1.9, 3.6.1.19), encoded by k141_63252_1862_2617.
- H2O + Nicotinamide ribonucleotide -> Phosphate + N-Ribosylnicotinamide in the cytosol. Nicotinamide ribonucleotide phosphohydrolase (EC 3.1.3.5), encoded by k141_38545_1229_486.
- H2O + FAD -> 2 H+ + AMP + FMN in the cytosol. FAD nucleotidohydrolase (EC 3.6.1.23, 3.6.1.9, 3.6.1.19), encoded by k141_63252_1862_2617.
- H2O + AMP -> Phosphate + Adenosine in the cytosol. Adenosine 5'-monophosphate phosphohydrolase (EC 3.1.3.5), encoded by k141_38545_1229_486.
- H2O + UDP-glucose -> 2 H+ + UMP + Glucose-1-phosphate in the cytosol. UDP-glucose glucophosphohydrolase (EC 3.6.1.23, 3.6.1.9, 3.6.1.19), encoded by k141_63252_1862_2617.
- H2O + UMP -> Phosphate + Uridine in the cytosol. Uridine 5'-monophosphate phosphohydrolase (EC 3.1.3.5), encoded by k141_38545_1229_486.
- H2O + GTP -> PPi + 2 H+ + GMP in the cytosol. GTP diphosphohydrolase (diphosphate-forming) (EC 3.6.1.23, 3.6.1.9, 3.6.1.19), encoded by k141_63252_1862_2617.
- H2O + GMP -> Phosphate + Guanosine in the cytosol. Guanosine 5'-monophosphate phosphohydrolase (EC 3.1.3.5), encoded by k141_38545_1229_486.
- H2O + 3-phosphoadenylylsulfate -> 2 H+ + Adenosine 3-5-bisphosphate + Sulfate in the cytosol. 3'-phosphoadenylyl-sulfate sulfohydrolase (EC 3.6.1.23, 3.6.1.9, 3.6.1.19), encoded by k141_63252_1862_2617.
- H2O + CMP -> Phosphate + Cytidine in the cytosol. Cytidine-5'-monophosphate phosphohydrolase (EC 3.1.3.5), encoded by k141_38545_1229_486.
- H2O + UTP -> PPi + 2 H+ + UMP in the cytosol. Uridine triphosphate pyrophosphohydrolase (EC 3.6.1.23, 3.6.1.9, 3.6.1.19), encoded by k141_63252_1862_2617.
- H2O + ITP -> PPi + 2 H+ + IMP in the cytosol. Inosine 5'-triphosphate pyrophosphohydrolase (EC 3.6.1.23, 3.6.1.9, 3.6.1.19), encoded by k141_63252_1862_2617.
- H2O + IMP -> Phosphate + Inosine in the cytosol. Inosine 5'-monophosphate phosphohydrolase (EC 3.1.3.5), encoded by k141_38545_1229_486.
- H2O + dTMP -> Phosphate + Thymidine in the cytosol. Thymidylate 5'-phosphohydrolase (EC 3.1.3.5), encoded by k141_38545_1229_486.
- H2O + dCMP -> Phosphate + Deoxycytidine in the cytosol. 2'-Deoxycytidine 5'-monophosphate phosphohydrolase (EC 3.1.3.5), encoded by k141_38545_1229_486.
- H2O + dGTP -> PPi + 2 H+ + dGMP in the cytosol. 2'-Deoxyguanosine 5'-triphosphate diphosphohydrolase (EC 3.6.1.23, 3.6.1.9, 3.6.1.19), encoded by k141_63252_1862_2617.
- H2O + dGMP -> Phosphate + Deoxyguanosine in the cytosol. 2'-Deoxyguanosine 5'-monophosphate phosphohydrolase (EC 3.1.3.5), encoded by k141_38545_1229_486.
- H2O + dAMP -> Phosphate + Deoxyadenosine in the cytosol. 2'-Deoxyadenosine 5'-monophosphate phosphohydrolase (EC 3.1.3.5), encoded by k141_38545_1229_486.
- H2O + dUTP -> PPi + 2 H+ + dUMP in the cytosol. dUTP nucleotidohydrolase (EC 3.6.1.23, 3.6.1.9, 3.6.1.19), encoded by k141_63252_1862_2617.
- H2O + dUMP -> Phosphate + Deoxyuridine in the cytosol. 2'-Deoxyuridine 5'-monophosphate phosphohydrolase (EC 3.1.3.5), encoded by k141_38545_1229_486.
- H2O + XTP -> PPi + 2 H+ + XMP in the cytosol. XTP pyrophosphohydrolase (EC 3.6.1.23, 3.6.1.9, 3.6.1.19), encoded by k141_63252_1862_2617.
- H2O + XMP -> Phosphate + Xanthosine in the cytosol. Xanthosine 5'-phosphate phosphohydrolase (EC 3.1.3.5), encoded by k141_38545_1229_486.
- H2O + Deamido-NAD -> 2 H+ + AMP + Nicotinate ribonucleotide in the cytosol. Deamino-NAD+ nucleotidohydrolase (EC 3.6.1.23, 3.6.1.9, 3.6.1.19), encoded by k141_63252_1862_2617.
- H2O + Nicotinate ribonucleotide -> Phosphate + Nicotinate D-ribonucleoside in the cytosol. Nicotinate D-ribonucleotide phosphohydrolase (EC 3.1.3.5), encoded by k141_38545_1229_486.
- H2O + Dephospho-CoA -> 2 H+ + AMP + Phosphopantetheine in the cytosol. Dephospho-CoA nucleotidohydrolase (EC 3.6.1.23, 3.6.1.9, 3.6.1.19), encoded by k141_63252_1862_2617.
- H2O + dITP -> PPi + 2 H+ + dIMP in the cytosol. 2'-Deoxyinosine-5'-triphosphate pyrophosphohydrolase (EC 3.6.1.23, 3.6.1.9, 3.6.1.19), encoded by k141_63252_1862_2617.
- H2O + dIMP -> Phosphate + Deoxyinosine in the cytosol. 5'-nucleotidase (dIMP) (EC 3.1.3.5), encoded by k141_38545_1229_486.
- H2O + 5'-Ribonucleotide -> Phosphate + H+ + Ribonucleoside in the cytosol. 5'-ribonucleotide phosphohydrolase (EC 3.1.3.5), encoded by k141_38545_1229_486.
- H2O + Dinucleotide -> 2 Mononucleotide in the cytosol. Dinucleotide nucleotidohydrolase (EC 3.6.1.23, 3.6.1.9, 3.6.1.19), encoded by k141_63252_1862_2617.
- H2O + 6-Thioinosine-5'-triphosphate -> PPi + H+ + 6-Thioinosine 5'-monophosphate in the cytosol. inosine triphosphate pyrophosphatase (EC 3.6.1.23, 3.6.1.9, 3.6.1.19), encoded by k141_63252_1862_2617.

Subsystem: tunicamycin biosynthesis